Pathway: Transcriptional misregulation in cancer - Artibeus jamaicensis (Jamaican fruit-eating bat)
KEGG pathway ajm05202
Organism: Artibeus jamaicensis (Jamaican fruit-eating bat) (Eukaryotes > Animals > Mammals > Chiroptera)
Projected from a reference pathway through KEGG orthologs, so not all of it need apply to this organism.
Class: Human Diseases > Cancer: overview

Interactions and regulation (reference wiring, genes placed by orthology):
  SP1 binds ZBTB17.
  CEBPA induces expression of PER2.
  LYL1 binds TCF3.
  SPI1 induces expression of CD14/119040610 [CD14], ITGAM and FCGR1A.
  RXRA/RXRB/RXRG binds PPARG.
  SIN3A/119051413 [SIN3A]/119057513 [SIN3A] binds NCOR1.
  NFKBIZ binds NFKB1/RELA.

Genes:
  HPGD (119048222): 15-hydroxyprostaglandin dehydrogenase (NAD) [K00069; EC 1.1.1.141]
  FUT8 (119034804): glycoprotein 6-alpha-L-fucosyltransferase [K00717; EC 2.4.1.68]
  ELANE (119044598): leukocyte elastase [K01327; EC 3.4.21.37]
  PLAT (119047141): tissue-type plasminogen activator isoform X1 [K01343; EC 3.4.21.68]
  PLAU (119038163): urokinase-type plasminogen activator [K01348; EC 3.4.21.73]
  119037278: granzyme B [K01353; EC 3.4.21.79]
  119054055: stromelysin-1-like [K01394; EC 3.4.24.17]
  MMP9 (119063184): matrix metalloproteinase-9 [K01403; EC 3.4.24.35]
  WNT16 (119045059): protein Wnt-16 [K01558]
  BAX (119037607): apoptosis regulator BAX isoform X1 [K02159]
  BCL2A1 (119057261): bcl-2-related protein A1 [K02162]
  CDK9 (119057604): cyclin-dependent kinase 9 [K02211; EC 2.7.11.22, 2.7.11.23]
  NFKB1 (119057921): nuclear factor NF-kappa-B p105 subunit isoform X1 [K02580]
  NGFR (119052652): tumor necrosis factor receptor superfamily member 16 [K02583]
  PER2 (119061056): period circadian protein homolog 2 isoform X1 [K02633]
  CD40 (119063314): tumor necrosis factor receptor superfamily member 5 isoform X1 [K03160]
  TRAF1 (119035933): TNF receptor-associated factor 1 [K03172]
  NTRK1 (119039739): high affinity nerve growth factor receptor [K03176; EC 2.7.10.1]
  ETV7 (119050069): ETS translocation variant 6/7 [K03211]
  ETV6 (119063464): ETS translocation variant 6/7 [K03211]
  POLK (119048164): DNA polymerase kappa [K03511; EC 2.7.7.7]
  PDGFA (119043762): platelet-derived growth factor subunit A isoform X2 [K04359]
  ELK4 (119056853): ETS domain-containing protein Elk-4 [K04376]
  MYC (119064823): myc proto-oncogene protein [K04377]
  IL1R2 (119051894): interleukin-1 receptor type 2 isoform X1 [K04387]
  TGFBR2 (119039725): TGF-beta receptor type-2 isoform X1 [K04388; EC 2.7.11.30]
  119040610: monocyte differentiation antigen CD14-like [K04391]
  CD14 (119051069): monocyte differentiation antigen CD14 [K04391]
  GADD45B (119043594): growth arrest and DNA damage-inducible protein GADD45 beta [K04402]
  GADD45A (119049327): growth arrest and DNA damage-inducible protein GADD45 alpha [K04402]
  GADD45G (119063423): growth arrest and DNA damage-inducible protein GADD45 gamma [K04402]
  TP53 (119053542): cellular tumor antigen p53 [K04451]
  119059042: cellular tumor antigen p53-like [K04451]
  DDIT3 (119035664): DNA damage-inducible transcript 3 protein [K04452]
  MAX (119034798): protein max isoform X1 [K04453]
  MEF2C (119059806): MADS-box transcription enhancer factor 2C [K04454]
  BCL2L1 (119047720): bcl-2-like protein 1 [K04570]
  NCOR1 (119064403): nuclear receptor corepressor 1 isoform X1 [K04650]
  SMAD1 (119061718): mothers against decapentaplegic homolog 1 [K04676]
  SP1 (119043517): transcription factor Sp1 [K04684]
  ATM (119059255): serine-protein kinase ATM isoform X1 [K04728; EC 2.7.11.1]
  RELA (119050282): transcription factor p65 [K04735]
  IL3 (119037702): interleukin-3 [K04736]
  IL2RB (119060429): interleukin-2 receptor subunit beta [K05069]
  IGF1R (119049802): insulin-like growth factor 1 receptor isoform X1 [K05087; EC 2.7.10.1]
  CSF1R (119061405): macrophage colony-stimulating factor 1 receptor isoform X1 [K05090; EC 2.7.10.1]
  FLT3 (119064963): receptor-type tyrosine-protein kinase FLT3 [K05092; EC 2.7.10.1]
  119041773: vascular endothelial growth factor receptor kdr-like [K05096; EC 2.7.10.1]
  FLT1 (119064949): vascular endothelial growth factor receptor 1 [K05096; EC 2.7.10.1]
  MET (119038260): hepatocyte growth factor receptor isoform X1 [K05099; EC 2.7.10.1]
  GRIA3 (119055847): glutamate receptor 3 isoform X1 [K05199]
  IL6 (119042560): interleukin-6 isoform X1 [K05405]
  CD86 (119046982): T-lymphocyte activation antigen CD86 isoform X1 [K05413]
  CSF2 (119037675): granulocyte-macrophage colony-stimulating factor [K05427]
  IGF1 (119060308): insulin-like growth factor I isoform X6 [K05459]
  PTK2 (119064798): focal adhesion kinase 1 isoform X3 [K05725; EC 2.7.10.2]
  PTCRA (119055605): pre T-cell antigen receptor alpha [K06056]
  HDAC2 (119038662): histone deacetylase 2 [K06067; EC 3.5.1.98]
  HDAC1 (119052290): histone deacetylase 1 [K06067; EC 3.5.1.98]
  ITGAM (119038027): integrin alpha-M isoform X1 [K06461]
  FCGR1A (119064971): high affinity immunoglobulin gamma Fc receptor I [K06498]
  PROM1 (119035542): prominin 1 [K06532]
  TSPAN7 (119063694): tetraspanin-7 [K06571]
  ITGB7 (119043505): integrin beta-7 [K06590]
  CDKN2C (119051808): cyclin-dependent kinase inhibitor 2C [K06622]
  CDKN1B (119042826): cyclin-dependent kinase inhibitor 1B [K06624]
  CDKN1A (119050063): cyclin-dependent kinase inhibitor 1 [K06625]
  CCNA2 (119037625): cyclin-A2 [K06627]
  CCNA1 (119044365): cyclin-A1 [K06627]
  MDM2 (119052717): E3 ubiquitin-protein ligase Mdm2 isoform X1 [K06643; EC 2.3.2.27]
  FOXO1 (119037489): forkhead box protein O1 [K07201]
  HHEX (119057769): homeobox protein HEX [K08024]
  RUNX1 (119035732): runt-related transcription factor 1 isoform X1 [K08367]
  RXRA (119036050): retinoic acid receptor RXR-alpha isoform X1 [K08524]
  RXRB (119041210): retinoic acid receptor RXR-beta isoform X1 [K08525]
  RXRG (119065405): retinoic acid receptor RXR-gamma isoform X1 [K08526]
  RARA (119037490): retinoic acid receptor alpha isoform X1 [K08527]
  PPARG (119044811): peroxisome proliferator-activated receptor gamma isoform X1 [K08530]
  NR4A3 (119045938): nuclear receptor subfamily 4 group A member 3 [K08559]
  CDK14 (119042713): cyclin-dependent kinase 14 [K08821; EC 2.7.11.22]
  BMP2K (119050646): BMP-2-inducible protein kinase isoform X1 [K08854; EC 2.7.11.1]
  MAF (119048947): transcription factor Maf [K09035]
  MAF (128627646): transcription factor Maf isoform X1 [K09035]
  ATF1 (119042891): activating transcription factor 1 [K09053]
  CEBPA (119044685): CCAAT/enhancer binding protein (C/EBP), alpha [K09055]
  TCF3 (119043919): transcription factor E2-alpha [K09063]
  TFE3 (119059664): transcription factor E3 [K09105]
  MYCN (119054024): N-myc proto-oncogene protein [K09109]
  KMT2A (119050761): histone-lysine N-methyltransferase 2A isoform X1 [K09186; EC 2.1.1.354]
  WT1 (119036446): Wilms tumor protein 1 [K09234]
  REL (119062761): c-Rel proto-oncogene protein [K09254]
  RUNX2 (119047190): runt-related transcription factor 2 [K09278]
  HMGA2 (119042315): high mobility group protein HMGI-C [K09283]
  PAX8 (119052765): paired box protein 8 [K09293]
  ZEB1 (119063898): zinc finger homeobox protein 1 [K09299]
  TLX1 (119059668): T-cell leukemia homeobox protein 1 [K09340]
  PBX1 (119065381): pre-B-cell leukemia transcription factor 1 [K09355]
  PAX3 (119050968): paired box protein 3/7 [K09381]
  PAX7 (119051320): paired box protein 3/7 [K09381]
  PAX5 (119048761): paired box protein 5 [K09383]
  ETV1 (119065351): ets translocation variant 1 [K09431]
  ERG (119056746): transcriptional regulator ERG [K09435]
  FLI1 (119041075): friend leukemia integration 1 transcription factor [K09436]
  FEV (119056885): ETS oncogene family protein FEV [K09437]
  SPI1 (119064460): transcription factor PU.1 isoform X1 [K09438]
  MITF (119045197): microphthalmia-associated transcription factor isoform X1 [K09455]
  TMPRSS2 (119048819): transmembrane protease serine 2 [K09633; EC 3.4.21.122]
  CXCL8 (119052814): interleukin-8 [K10030]
  119052819: C-X-C motif chemokine 15-like [K10030]
  CEBPB (119065254): CCAAT/enhancer binding protein (C/EBP), beta [K10048]
  CEBPE (119037283): CCAAT/enhancer binding protein (C/EBP), epsilon [K10051]
  RUNX1T1 (119045628): CBFA2/RNUX1 translocation partner 1 [K10053]
  PML (119041301): LOW QUALITY PROTEIN: protein PML [K10054; EC 2.3.2.-]
  ZBTB16 (119053683): zinc finger and BTB domain-containing protein 16 [K10055]
  JUP (119037542): junction plakoglobin [K10056]
  IGFBP3 (119057336): insulin-like growth factor-binding protein 3 [K10138]
  DDB2 (119064434): DNA damage-binding protein 2 isoform X1 [K10140]
  CCND2 (119054859): G1/S-specific cyclin-D2 [K10151]
  ZBTB17 (119049957): zinc finger and BTB domain-containing protein 17 [K10500]
  119048495: T-cell receptor beta chain V region [K10785]
  119048496: T-cell receptor beta chain V region [K10785]
  MPO (119062632): myeloperoxidase [K10789; EC 1.11.2.2]
  119039157: histone H3.1-like [K11253]
  119039158: histone H3.1 [K11253]
  119039159: histone H3.1 [K11253]
  119042326: histone H3 [K11253]
  119042447: histone H3.3C-like [K11253]
  119044451: histone H3.3A [K11253]
  119045563: histone H3.3A-like [K11253]
  119046593: histone H3 [K11253]
  119054891: histone H3.1-like [K11253]
  119054921: histone H3.1 [K11253]
  119054922: histone H3.1 [K11253]
  119054939: histone H3.X-like [K11253]
  119054987: histone H3.1-like [K11253]
  119058660: histone H3.3A [K11253]
  119058836: histone H3.3A-like [K11253]
  119065719: histone H3 [K11253]
  SUPT3H (119047192): transcription initiation protein SPT3 homolog isoform X1 [K11313]
  NSD2 (119035490): histone-lysine N-methyltransferase NSD2 [K11424; EC 2.1.1.357]
  DOT1L (119043705): histone-lysine N-methyltransferase, H3 lysine-79 specific isoform X1 [K11427; EC 2.1.1.360]
  KDM6A (119041661): lysine-specific demethylase 6A isoform X1 [K11447; EC 1.14.11.68]
  128627868: lysine-specific demethylase 6A [K11447; EC 1.14.11.68]
  JMJD1C (119059131): probable JmjC domain-containing histone demethylation protein 2C isoform X1 [K11449; EC 1.14.11.-]
  BMI1 (119063908): polycomb complex protein BMI-1 [K11459]
  SIN3A (119038476): paired amphipathic helix protein Sin3a [K11644]
  119051413: transcriptional regulatory protein SIN3-like [K11644]
  119057513: transcriptional regulatory protein SIN3-like [K11644]
  DDX5 (119036262): probable ATP-dependent RNA helicase DDX5 [K12823; EC 5.6.2.7]
  119035620: RNA-binding protein FUS [K13098]
  FUS (119051384): RNA-binding protein FUS [K13098]
  PRCC (119039775): proline-rich protein PRCC [K13105]
  EWSR1 (119055176): RNA-binding protein EWS isoform X1 [K13209]
  BAK1 (119041220): bcl-2 homologous antagonist/killer isoform X1 [K14021]
  NFKBIZ (119047316): NF-kappa-B inhibitor zeta [K14242]
  TAF15 (119065276): transcription initiation factor TFIID subunit 15 [K14651]
  MEN1 (119050286): menin isoform X1 [K14970]
  AFF1 (119039610): AF4/FMR2 family member 1 [K15184]
  MLLT3 (119044986): protein AF-9 isoform X1 [K15187]
  MLLT1 (119063730): protein ENL isoform X1 [K15187]
  CCNT1 (119041514): cyclin T [K15188]
  CCNT2 (119065259): cyclin T [K15188]
  SLC45A3 (119056818): solute carrier family 45 member 3 [K15379]
  119063086: aryl hydrocarbon receptor nuclear translocator 2 [K15589]
  ETV4 (119048856): ets translocation variant 4 [K15592]
  ETV5 (119037471): ets translocation variant 5 [K15593]
  LYL1 (119049670): protein lyl-1 [K15604]
  KLF3 (119045605): krueppel-like factor 3 [K15605]
  TLX3 (119036199): T-cell leukemia homeobox protein 3 [K15607]
  PBX3 (119060279): pre-B-cell leukemia transcription factor 3 [K15610]
  LMO2 (119036474): rhombotin-2 [K15612]
  MEIS1 (119035051): homeobox protein Meis1 [K15613]
  SIX1 (119039591): homeobox protein SIX1 [K15614]
  SIX4 (119039605): homeobox protein SIX4 [K15615]
  EYA1 (119045620): eyes absent homolog 1 [K15616; EC 3.1.3.48]
  LDB1 (119059674): LIM domain-binding protein 1 [K15617]
  BCL6 (119039086): B-cell lymphoma 6 protein [K15618]
  SPINT1 (119061299): Kunitz-type protease inhibitor 1 [K15619]
  BAIAP3 (119058194): BAI1-associated protein 3 [K15621]
  MLF1 (119035125): myeloid leukemia factor 1 [K15622]
  SS18 (119036168): protein SSXT isoform X1 [K15623]
  SS18L1 (119055345): calcium-responsive transactivator [K15623]
  NUPR1 (119040961): nuclear protein 1 [K15626]
  ASPSCR1 (119058529): tether containing UBX domain for GLUT4 [K15627]
  BIRC3 (119054065): baculoviral IAP repeat-containing protein 3 [K16060]
  BIRC2 (119054066): baculoviral IAP repeat-containing protein 2 [K16060]
  HOXA10 (128627143): homrobox protein Hox-A10 [K17443]
  ID2 (119054016): DNA-binding protein inhibitor ID-2 [K17693]
  DUSP6 (119053233): dual specificity protein phosphatase 6 [K21946; EC 3.1.3.16, 3.1.3.48]
  HOXA9 (119035227): homeobox protein Hox-A9 [K21950]
  HOXA11 (119035226): homeobox protein Hox-A11 [K21951]
  BCL11B (119037885): B-cell lymphoma/leukemia 11B [K22046]
